Ubr4
Organism: Mus musculus (translated from human by orthology)
Evidence: text mining, prediction, high-throughput screens or automatic expansion of pathway diagrams; not curated as such by hand
Identifier: A2AN08
Protein name: E3 ubiquitin-protein ligase UBR4

Text-mined or predicted regulation:
1. Egf (Pro-epidermal growth factor) acts on Ubr4 [BEL-Large-Corpus; PMID 17081983]
2. E2f4 (Transcription factor E2F4) regulates transcription of Ubr4 [HTRIdb, PAZAR, DoRothEA confidence D; PMID 17531812, 21247883]
3. E2f1 (Transcription factor E2F1) regulates transcription of Ubr4 [PAZAR, DoRothEA confidence D; PMID 21310950]
4. Gata2 (Endothelial transcription factor GATA-2) regulates transcription of Ubr4 [PAZAR, DoRothEA confidence D; PMID 21808000]
5. Mitf (Microphthalmia-associated transcription factor) regulates transcription of Ubr4 [PAZAR, DoRothEA confidence D; PMID 21258399]
6. Transcription factors without a cited paper, each regulates transcription of Ubr4: Atf1, Etv1, Gata6, Glyr1, Hmbox1, Klf13, Meis1, Nfe2, Nr1h2, Smad5, Zeb1, Znf639 [ReMap, DoRothEA confidence D]; Cebpa, Egr1, Esr1, Spi1, Tfap2c [PAZAR, DoRothEA confidence D]; Cebpb [ENCODE-distal, ENCODE-proximal]; Ctcf [ENCODE-distal, PAZAR, DoRothEA confidence D]; E2f6, Ep300, Fosl2, Foxa1, Hdac2, Hnf4g, Jun, Jund, Mafk, Rad21, Rxra, Sp1, Tcf4 [ENCODE-distal]; Elk1 [ARACNe-GTEx, ReMap, DoRothEA confidence C]; Fos [HOCOMOCO, PAZAR, DoRothEA confidence C]; Gabpa [HOCOMOCO, ReMap, DoRothEA confidence C]; Hnf4a [ENCODE-distal, ENCODE-proximal, PAZAR, DoRothEA confidence D]; Sox9 [JASPAR, ReMap, DoRothEA confidence C]; Stat1 [HOCOMOCO, JASPAR, PAZAR, DoRothEA confidence C]
7. Phosphorylation at Ser362 by Egf [BEL-Large-Corpus; PMID 17081983]